# Valine, leucine and isoleucine biosynthesis - Spirosoma pollinicola
KEGG pathway spir00290
Organism: Spirosoma pollinicola (Prokaryotes > Bacteria > Bacteroidota > Spirosoma)
Genes are placed on KEGG's reference pathway by orthology. The organism may not use every step.
Class: Metabolism > Amino acid metabolism

Valine/isoleucine biosynthesis, pyruvate => valine / 2-oxobutanoate => isoleucine (module M00019, complete in this genome)
1. Pyruvate => (S)-2-Acetolactate. (S)-2-Acetolactate + CO2 <=> 2 Pyruvate (R00226, EC 2.2.1.6). Catalysed by acetolactate synthase I/II/III large subunit: ilvB (CWM47_27670); acetolactate synthase I/III small subunit: ilvN (CWM47_27675).
2. (S)-2-Acetolactate <=> 3-Hydroxy-3-methyl-2-oxobutanoic acid (R05071, EC 1.1.1.86). Catalysed by ketol-acid reductoisomerase: ilvC (CWM47_27680).
3. 3-Hydroxy-3-methyl-2-oxobutanoic acid <=> (R)-2,3-Dihydroxy-3-methylbutanoate. (R)-2,3-Dihydroxy-3-methylbutanoate + NADP+ <=> 3-Hydroxy-3-methyl-2-oxobutanoic acid + NADPH + H+ (R04440, EC 1.1.1.86). Catalysed by ketol-acid reductoisomerase: ilvC.
* Alternative to steps 2-3: (S)-2-Acetolactate => (R)-2,3-Dihydroxy-3-methylbutanoate. (R)-2,3-Dihydroxy-3-methylbutanoate + NADP+ <=> (S)-2-Acetolactate + NADPH + H+ (R04439, EC 1.1.1.86). Catalysed by ketol-acid reductoisomerase: ilvC.
4. (R)-2,3-Dihydroxy-3-methylbutanoate => 3-Methyl-2-oxobutanoic acid. (R)-2,3-Dihydroxy-3-methylbutanoate <=> 3-Methyl-2-oxobutanoic acid + H2O (R04441, EC 4.2.1.9). Catalysed by dihydroxy-acid dehydratase: ilvD (CWM47_27665).
5. 3-Methyl-2-oxobutanoic acid => L-Valine. L-Valine + 2-Oxoglutarate <=> 3-Methyl-2-oxobutanoic acid + L-Glutamate (R01214, EC 2.6.1.42). Catalysed by branched-chain amino acid aminotransferase: CWM47_03720, CWM47_10430, CWM47_29835.
6. New starting compound: 2-Oxobutanoate => (S)-2-Aceto-2-hydroxybutanoate. Pyruvate + 2-Oxobutanoate <=> (S)-2-Aceto-2-hydroxybutanoate + CO2 (R08648, EC 2.2.1.6). Catalysed by acetolactate synthase I/II/III large subunit: ilvB; acetolactate synthase I/III small subunit: ilvN.
7. (S)-2-Aceto-2-hydroxybutanoate <=> (R)-3-Hydroxy-3-methyl-2-oxopentanoate (R05069, EC 1.1.1.86). Catalysed by ketol-acid reductoisomerase: ilvC.
8. (R)-3-Hydroxy-3-methyl-2-oxopentanoate <=> (R)-2,3-Dihydroxy-3-methylpentanoate. (R)-2,3-Dihydroxy-3-methylpentanoate + NADP+ <=> (R)-3-Hydroxy-3-methyl-2-oxopentanoate + NADPH + H+ (R05068, EC 1.1.1.86). Catalysed by ketol-acid reductoisomerase: ilvC.
9. (R)-2,3-Dihydroxy-3-methylpentanoate => (S)-3-Methyl-2-oxopentanoic acid. (R)-2,3-Dihydroxy-3-methylpentanoate <=> (S)-3-Methyl-2-oxopentanoic acid + H2O (R05070, EC 4.2.1.9). Catalysed by dihydroxy-acid dehydratase: ilvD.
10. (S)-3-Methyl-2-oxopentanoic acid => L-Isoleucine. L-Isoleucine + 2-Oxoglutarate <=> (S)-3-Methyl-2-oxopentanoic acid + L-Glutamate (R02199, EC 2.6.1.42). Catalysed by branched-chain amino acid aminotransferase: CWM47_03720, CWM47_10430, CWM47_29835.

Isoleucine biosynthesis, pyruvate => 2-oxobutanoate (module M00535, complete in this genome)
1. Pyruvate => (R)-2-Methylmalate. Acetyl-CoA + Pyruvate + H2O <=> (R)-2-Methylmalate + CoA (R07399, EC 2.3.3.21). Catalysed by (R)-citramalate synthase: CWM47_27720.
2. (R)-2-Methylmalate => 2-Methylmaleate. (R)-2-Methylmalate <=> 2-Methylmaleate + H2O (R03896, EC 4.2.1.35). Catalysed by 3-isopropylmalate/(R)-2-methylmalate dehydratase large subunit: leuC (CWM47_27710); 3-isopropylmalate/(R)-2-methylmalate dehydratase small subunit: leuD (CWM47_27715).
3. 2-Methylmaleate => D-erythro-3-Methylmalate. 2-Methylmaleate + H2O <=> D-erythro-3-Methylmalate (R03898, EC 4.2.1.35). Catalysed by 3-isopropylmalate/(R)-2-methylmalate dehydratase large subunit: leuC; 3-isopropylmalate/(R)-2-methylmalate dehydratase small subunit: leuD.
4. D-erythro-3-Methylmalate => 2-Oxobutanoate. 2-Oxobutanoate + CO2 + NADH + H+ <=> D-erythro-3-Methylmalate + NAD+ (R00994, EC 1.1.1.85). Catalysed by 3-isopropylmalate dehydrogenase: leuB (CWM47_27730).

Leucine biosynthesis, 2-oxoisovalerate => 2-oxoisocaproate (module M00432, complete in this genome)
1. 3-Methyl-2-oxobutanoic acid + Acetyl-CoA => alpha-Isopropylmalate. alpha-Isopropylmalate + CoA <=> Acetyl-CoA + 3-Methyl-2-oxobutanoic acid + H2O (R01213, EC 2.3.3.13). Catalysed by 2-isopropylmalate synthase: CWM47_27735.
2. alpha-Isopropylmalate <=> (2R,3S)-3-Isopropylmalate. alpha-Isopropylmalate <=> 2-Isopropylmaleate + H2O (R03968, EC 4.2.1.33). Catalysed by 3-isopropylmalate/(R)-2-methylmalate dehydratase large subunit: leuC; 3-isopropylmalate/(R)-2-methylmalate dehydratase small subunit: leuD. Then: (2R,3S)-3-Isopropylmalate <=> 2-Isopropylmaleate + H2O (R04001, EC 4.2.1.33). Catalysed by 3-isopropylmalate/(R)-2-methylmalate dehydratase large subunit: leuC; 3-isopropylmalate/(R)-2-methylmalate dehydratase small subunit: leuD.
3. (2R,3S)-3-Isopropylmalate => 4-Methyl-2-oxopentanoate. (2R,3S)-3-Isopropylmalate + NAD+ <=> (2S)-2-Isopropyl-3-oxosuccinate + NADH + H+ (R04426, EC 1.1.1.85). Catalysed by 3-isopropylmalate dehydrogenase: leuB. Then: 4-Methyl-2-oxopentanoate + CO2 <=> (2S)-2-Isopropyl-3-oxosuccinate (R01652). Non-enzymatic.

Further reactions
* L-Threonine => 2-Oxobutanoate. L-Threonine <=> 2-Oxobutanoate + Ammonia (R00996, EC 4.3.1.19). Catalysed by threonine dehydratase: CWM47_27685.
* 3-Methyl-2-oxobutanoic acid <=> L-Valine. L-Valine + Pyruvate <=> 3-Methyl-2-oxobutanoic acid + L-Alanine (R01215, EC 2.6.1.66). Catalysed by alanine-synthesizing transaminase: CWM47_13875.
* L-Leucine <=> 4-Methyl-2-oxopentanoate. L-Leucine + 2-Oxoglutarate <=> 4-Methyl-2-oxopentanoate + L-Glutamate (R01090, EC 2.6.1.42). Catalysed by branched-chain amino acid aminotransferase: CWM47_03720, CWM47_10430, CWM47_29835.

Modules complete in this genome
* Valine/isoleucine biosynthesis, pyruvate => valine / 2-oxobutanoate => isoleucine (M00019)
* Isoleucine biosynthesis, pyruvate => 2-oxobutanoate (M00535)
* Isoleucine biosynthesis, threonine => 2-oxobutanoate => isoleucine (M00570)
* Leucine biosynthesis, 2-oxoisovalerate => 2-oxoisocaproate (M00432)
